# SMAD4
Organism: Homo sapiens
Evidence: text mining, prediction, high-throughput screens or automatic expansion of pathway diagrams; not curated as such by hand
Identifier: Q13485
Protein name: SMAD family member 4

Text-mined or predicted regulation:
BPTF (Nucleosome-remodeling factor subunit BPTF) regulates transcription of SMAD4 [ORegAnno, DoRothEA confidence D; PMID 21421563]
FOXO1 (Forkhead box protein O1) induces transcription of SMAD4 [TFactS, DoRothEA confidence D; PMID 12351634]
FOXO3 (Forkhead box protein O3) induces transcription of SMAD4 [TFactS, DoRothEA confidence D; PMID 12351634]
HIF1A (Hypoxia-inducible factor 1-alpha) induces transcription of SMAD4 [GEREDB; PMID 21055290]
NRF1 (Nuclear respiratory factor 1) regulates transcription of SMAD4 [ENCODE-proximal, ORegAnno, DoRothEA confidence D; PMID 21421563]
SRF (Serum response factor) regulates transcription of SMAD4 [ORegAnno, DoRothEA confidence D; PMID 21421563]
TP53 (Cellular tumor antigen p53) represses transcription of SMAD4 [ORegAnno, DoRothEA confidence D; PMID 21421563]
Transcription factors without a cited paper, each regulates transcription of SMAD4: CEBPA, CTCF, E2F4, FOXA1, GATA3, HNF4A, MITF, STAT1, TAL1, TFAP2C [PAZAR, DoRothEA confidence D]; CEBPB, ESR1, JUN [RegNetwork, TRED, DoRothEA confidence D]; SATB1, TGIF2 [ReMap, DoRothEA confidence D]
Phosphorylation at Thr277 by GSK3B [KEA; PMID 17570479]; STK11 [RLIMS-P; PMID 20974850]; MAPK8 [KEA, PhosphoNetworks; PMID 17570479]; CDK2 [KEA; PMID 17570479]; CDK4 [PhosphoNetworks]; CDK5 [PhosphoNetworks]; CDK7 [PhosphoNetworks]; MAPK9 [PhosphoNetworks]; MAPKAPK5 [PhosphoNetworks]; SRPK2 [PhosphoNetworks]